One subsystem of AGORA2 Klebsiella pneumoniae ERR2221368, a genome-scale metabolic model of Klebsiella pneumoniae ERR2221368, version 2.01: 6 reactions and 8 genes.
Reactions are grouped by the subsystem they have in other AGORA2 strains.

reaction | equation | compartment | EC | gene rule | PMID
Oxaloacetate Decarboxylase | H+ + Oxaloacetate => CO2 + Pyruvate | cytoplasm | 1.1.1.38, 1.1.1.40, 4.1.1.-, 4.1.1.3 | ERR2221368.contigs.RAST.CDS.2892 or ERR2221368.contigs.RAST.CDS.2893 or ERR2221368.contigs.RAST.CDS.2894 | -
Propanoate:CoA ligase (AMP-forming) irreversible | ATP + H+ + Propionate => Propinol adenylate + Diphosphate | cytoplasm | - | ERR2221368.contigs.RAST.CDS.3569 | -
Propinol Adenylate:Coa Ligase (AMP-Forming) Ec:6.2.1.17 Ec:6.2.1.1 | Propinol adenylate + CoA <=> AMP + H+ + Propanoyl-CoA | cytoplasm | 6.2.1.17 | ERR2221368.contigs.RAST.CDS.3569 | -
ATP:(R)-Glycerate 3-Phosphotransferase Ec:2.7.1.31 | ATP + D-glycerate => 3-Phospho-D-glycerate + ADP + H+ | cytoplasm | 2.7.1.31 | ERR2221368.contigs.RAST.CDS.1438 or ERR2221368.contigs.RAST.CDS.4965 or ERR2221368.contigs.RAST.CDS.3307 | -
Isocitrate:NADP+ Oxidoreductase (Decarboxylating) Ec:1.1.1.42 | Isocitrate + NADP+ <=> oxalatosuccinate(3-) + H+ + NADPH | cytoplasm | 1.1.1.42 | ERR2221368.contigs.RAST.CDS.1558 | -
Oxalosuccinate:NADP+ Oxidoreductase (Decarboxylating) Ec:1.1.1.42 | oxalatosuccinate(3-) + H+ => 2-Oxoglutarate + CO2 | cytoplasm | 1.1.1.42 | ERR2221368.contigs.RAST.CDS.1558 | -

Genes: ERR2221368.contigs.RAST.CDS.2892, ERR2221368.contigs.RAST.CDS.2893, ERR2221368.contigs.RAST.CDS.2894, ERR2221368.contigs.RAST.CDS.1558, ERR2221368.contigs.RAST.CDS.3569, ERR2221368.contigs.RAST.CDS.1438, ERR2221368.contigs.RAST.CDS.4965, ERR2221368.contigs.RAST.CDS.3307

Subsystem: Unassigned